L-histidine degradation into L-glutamate in Candidatus Thermokryptus mobilis

Class: Amino-acid degradation. Proteins placed by automatic annotation (unreviewed entries).

Sub-pathway: N-formimidoyl-L-glutamate from L-histidine
Step 1 of 3: histidine ammonia-lyase (EC 4.3.1.3). Genes: hutH (JGI1_01730, A0A0S4N8K4)
  L-histidine = trans-urocanate + NH4(+) [RHEA:21232]
Step 2 of 3: urocanate hydratase (EC 4.2.1.49). Genes: hutU (JGI1_00224, A0A0S4MRH3)
  4-imidazolone-5-propanoate = trans-urocanate + H2O [RHEA:13101]
Step 3 of 3: imidazolonepropionase (EC 3.5.2.7). Genes: hutI (JGI1_01702, A0A0S4N8H5)
  4-imidazolone-5-propanoate + H2O = N-formimidoyl-L-glutamate [RHEA:23660]
